# Cadherin signaling - Geospiza fortis (medium ground-finch)
KEGG pathway gfr04519
Organism: Geospiza fortis (medium ground-finch) (Eukaryotes > Animals > Birds > Passeriformes)
Projected from a reference pathway through KEGG orthologs, so not all of it need apply to this organism.

Interactions and regulation (reference wiring, genes placed by orthology)
* The complex of WASF1 + ABI2 + NCKAP1 + CYFIP1/CYFIP2 activates ARPC5 group (ARPC5, ARPC3, ARPC1A, ARPC1B, ACTR3, ACTR3B, ACTR2, ARPC2).
* ARPC5 group activates ACTB/102043209 [ACTB_G1].
* WNT16 group (WNT16, WNT4, WNT1, WNT2B, WNT2, WNT3, WNT3A, WNT5B, WNT5A, WNT6, WNT7A, WNT7B, WNT8B, WNT8A, WNT10A, WNT11, WNT9A, WNT9B, 106631805 [WNT4], 102037571 [WNT11]) activates the complex of LRP5/LRP6 + FZD9 group (FZD9, FZD10, FZD5, FZD3, FZD7, FZD1, FZD4, FZD6, 102043157 [FZD2], 102043328 [FZD2]).
* The complex of LRP5/LRP6 + FZD9 group activates DVL3/DVL1.
* DVL3/DVL1 inhibits the complex of GSK3B + AXIN1/AXIN2 + APC2/APC.
* CDH2 group (CDH2, CDH4, CDH5, CDH6, CDH7, CDH8, CDH9, CDH10, CDH11, CDH12, CDH13, CDH17, CDH18, CDH20, CDH19, CDH23, CDH22, CDH1) dissociates from CTNND1/CTNND2 and CTNNB1.
* CTNND1/CTNND2 activates VAV2.
* CTNND1/CTNND2 inhibits RHOA.
* VAV2 activates CDC42 and RAC1/RAC2/RAC3.
* RHOA activates ROCK1/ROCK2.
* ROCK1/ROCK2 indirectly activates CHUK/IKBKB.
* CHUK/IKBKB phosphorylates NFKBIA.
* NFKBIA dissociates from NFKB1.
* CTNNB1 indirectly activates CTNNB1.
* CTNNB1 dissociates from CTNNA1/CTNNA2/CTNNA3.
* CTNNB1 activates the complex of LEF1 group (LEF1, TCF7, TCF7L2, TCF7L1) + EP300/CREBBP.
* CTNNA1/CTNNA2/CTNNA3 inhibits CHUK/IKBKB.
* GSK3B inhibits CTNNB1 by phosphorylation.
* The complex of PCDHAC1/PCDHAC2 + 102031424 [PCDHB] group (102031424 [PCDHB], 102033816 [PCDHB], 102043607 [PCDHB], 106632121 [PCDHB], 106632122 [PCDHB], 106632150 [PCDHB], 106632151 [PCDHB]) + PCDHGC5 group (PCDHGC5, 102034603 [PCDHGA], 106632116 [PCDHGC], 102038938 [PCDHGB]) inhibits PTK2.
* PCDHGC5/106632116 [PCDHGC] indirectly activates AXIN1/AXIN2.
* AXIN1/AXIN2 activates the complex of GSK3B + APC2/APC + CSNK1A1.
* PCDHGC5 group inhibits CTNNB1.
* RAC1/RAC2/RAC3 activates WASF1.
* CDH2 group binds CTNNB1, JUP and CTNND1/CTNND2.
* CDH2 group activates EGFR, FGFR1, MET, FLT4/KDR, IGF1R and PDGFRA/PDGFRB.
* CTNND1/CTNND2 activates ARHGAP35.
* ARHGAP35 inhibits RHOA.
* JUP binds CTNNA1/CTNNA2/CTNNA3.
* CTNNA1/CTNNA2/CTNNA3 binds WTIP/LIMD1, ACTB/102043209 [ACTB_G1] and FMN1 group (FMN1, AFDN, LIMA1, TJP1, VCL, ACTN1, 102033981 [ACTN1_4]).
* CTNNA1/CTNNA2/CTNNA3 activates the complex of WWC1 + NF2/102037391 [NF2].
* WTIP/LIMD1 indirectly activates the complex of TEAD4/TEAD3/TEAD1 + YAP1.
* WTIP/LIMD1 inhibits the complex of LATS1/LATS2 + MOB1B.
* The complex of LATS1/LATS2 + MOB1B inhibits the complex of TEAD4/TEAD3/TEAD1 + YAP1 by phosphorylation.
* FMN1 group binds ACTB/102043209 [ACTB_G1].
* CTNNB1 binds CTNNA1/CTNNA2/CTNNA3.
* WWC1 activates the complex of LATS1/LATS2 + MOB1B.
* NF2/102037391 [NF2] activates the complex of SAV1 + STK3.
* The complex of SAV1 + STK3 activates LATS1/LATS2 by phosphorylation.
* PCDH1 group (PCDH1, PCDH11X, PCDH7, PCDH9, PCDH20) inhibits PPP1CB/PPP1CA/PPP1CC and CTNNB1.
* PCDH8 group (PCDH8, PCDH12, PCDH10, PCDH18, PCDH19, 102035592 [PCDH12_17_18], 102039797 [PCDH12_17_18]) indirectly activates the complex of GSK3B + APC2/APC + CSNK1A1.
* PCDH8 group activates TAOK1/TAOK3.
* PCDH8 group binds CDH2/CDH11.
* TAOK1/TAOK3 activates MAP2K3 by phosphorylation.
* MAP2K3 activates MAPK11 group (MAPK11, MAPK13, MAPK12, MAPK14) by phosphorylation.
* MAPK11 group activates the complex of CDH2 + PCDH8 group + TAOK1/TAOK3.
* EGFR indirectly activates RRAS2 group (RRAS2, MRAS, HRAS, KRAS, NRAS).
* RRAS2 group activates RAF1.
* RAF1 activates MAP2K1/MAP2K2 by phosphorylation.
* MAP2K1/MAP2K2 activates MAPK1 by phosphorylation.
* PCDH8 group binds CDH2 and the complex of WASF1 + ABI2 + NCKAP1 + CYFIP1/CYFIP2.
* The complex of WASF1 + ABI2 + NCKAP1 + CYFIP1/CYFIP2 activates ARPC5 group.
* ACTB/102043209 [ACTB_G1] indirectly activates CDH2 and GABRR3 group (GABRR3, GABRR1, GABRR2, GABRA3, GABRA1, GABRA6, GABRA5, GABRA4, GABRA2, GABRB2, GABRB3, GABRB1, GABRD, GABRE, GABRG2, GABRG3, GABRG1, GABRP, GABRQ, 102043342 [GABRP]).
* PCDH8 group binds GABRR3 group.
* ERBIN inhibits SHOC2.
* SHOC2 activates RRAS2 group.
* PKP1 inhibits the complex of YWHAQ group (YWHAQ, YWHAZ, YWHAB, YWHAE, YWHAG, YWHAH) + YAP1.
* PKP2 indirectly activates YAP1.
* PCDH15 binds CDH23.
* CDH23 binds USH1C/USH1G.
* USH1C/USH1G binds MYO1B group (MYO1B, MYO1A, MYO1F, MYO1C, MYO1D, MYO1E, MYO1H, MYO7A).
* CDH23 binds PCDH15.
* PCDH15 binds the complex of LHFPL6 group (LHFPL6, LHFPL3, LHFPL4, LHFPL2) + TMIE + TMC1 group (TMC1, TMC3, TMC6, TMC2, TMC7, TMC5) + CIB2.
* WNT16 group activates the complex of LRP5/LRP6 + FZD9 group.
* The complex of LRP5/LRP6 + FZD9 group indirectly activates CTNNB1.
* CTNNB1 activates the complex of LEF1 group + EP300/CREBBP.
* The complex of DSG4/DSG2 + DSC1 binds the complex of PKP3/PKP1/PKP2 + DSP + JUP.
* The complex of DSG4/DSG2 + DSC1 indirectly activates GJA1 and SCN3B group (SCN3B, SCN2B, SCN4B, SCN5A, 102041347 [SCN5A]).
* The complex of PKP3/PKP1/PKP2 + DSP + JUP binds KRT18 group (KRT18, KRT19, KRT15, KRT23, KRT12, KRT20, KRT14, KRT6B, KRT73, KRT1, KRT5, KRT8, KRT6A, DES, VIM, 102035547 [KRT1], 102037635 [KRT1], 102037799 [KRT1], 102039564 [KRT1], 102039735 [KRT1], 102039904 [KRT1], 102040072 [KRT1], 106632071 [KRT1], 102032860 [KRT2], 102033026 [KRT2], 102033358 [KRT2], 102033526 [KRT2], 102044874 [KRT2], 102045040 [KRT2]).
* JUP inhibits CTNNB1.
* DCHS1/DCHS2 binds PCDHGA12/102034981 [FAT4]/102039384 [FAT4].
* PCDHGA12/102034981 [FAT4]/102039384 [FAT4] binds AMOTL1/AMOTL2, the complex of MPDZ + PALS1 and ATN1/RERE.
* CELSR3/CELSR2/CELSR1 binds the complex of CELSR3/CELSR2/CELSR1 + VANGL2/VANGL1.
* FAT1/FAT3/FAT2 binds ATN1/RERE, ABI2 group (ABI2, NCKAP1, CYFIP1, CYFIP2, WASF1) and EVL/ENAH.
* VANGL2/VANGL1 activates PRICKLE1/PRICKLE2.
* WNT5B group (WNT5B, WNT5A, WNT11, 102037571 [WNT11]) activates the complex of CELSR3/CELSR2/CELSR1 + FZD9 group.
* The complex of CELSR3/CELSR2/CELSR1 + FZD9 group activates the complex of DVL3/DVL1 + ANKRD6.
* The complex of DVL3/DVL1 + ANKRD6 activates DAAM2/DAAM1.
* The complex of DVL3/DVL1 + ANKRD6 indirectly activates RAC1/RAC2/RAC3.
* DAAM2/DAAM1 dissociates from RHOA.
* RHOA indirectly activates MAPK8/MAPK9/MAPK10.
* RAC1/RAC2/RAC3 indirectly activates MAPK8/MAPK9/MAPK10.

Genes
* CDH1 (102040110): cadherin-1 [K05689]
* CDH2 (102040596): cadherin 2 [K06736]
* CDH4 (102040724): cadherin 4 [K06797]
* CDH5 (102041869): cadherin 5 [K06533]
* CDH6 (102031504): cadherin 6 [K06798]
* CDH7 (102042969): cadherin 7 [K06799]
* CDH8 (102044320): cadherin 8 [K06800]
* CDH9 (102031670): cadherin 9 [K06801]
* CDH10 (102031839): cadherin 10 [K06802]
* CDH11 (102041697): cadherin 11 [K06803]
* CDH12 (102043129): cadherin 12 [K06804]
* CDH13 (102038694): cadherin 13 [K06808]
* CDH17 (102032059): cadherin 17 [K06811]
* CDH18 (102042965): cadherin 18 [K06805]
* CDH19 (102033214): cadherin 19 [K06806]
* CDH20 (102045355): cadherin 20 [K06807]
* CDH22 (102042734): cadherin 22 [K06812]
* CDH23 (102034033): cadherin related 23 [K06813]
* CTNND1 (102032183): catenin delta 1 [K05690]
* CTNND2 (102043960): catenin delta 2 [K23491]
* VAV2 (102042626): vav guanine nucleotide exchange factor 2 [K05730]
* CDC42 (102036055): cell division cycle 42 [K04393]
* RAC1 (102035279): ras-related C3 botulinum toxin substrate 1 (rho family, small GTP binding protein Rac1) [K04392]
* RAC2 (102031835): ras-related C3 botulinum toxin substrate 2 (rho family, small GTP binding protein Rac2) [K07860]
* RAC3 (102043334): ras-related C3 botulinum toxin substrate 3 (rho family, small GTP binding protein Rac3) [K07861]
* RHOA (102034459): ras homolog family member A [K04513]
* ROCK1 (102040824): Rho associated coiled-coil containing protein kinase 1 [K04514; EC 2.7.11.39]
* ROCK2 (102032829): Rho associated coiled-coil containing protein kinase 2 [K17388; EC 2.7.11.39]
* CTNNB1 (102043187): catenin beta 1 [K02105]
* WNT2B (102039793): Wnt family member 2B [K00182]
* WNT2 (102040836): Wnt family member 2 [K00182]
* WNT3 (102040466): Wnt family member 3 [K00312]
* WNT3A (102042820): Wnt family member 3A [K00312]
* WNT4 (102040060): Wnt family member 4 [K00408]
* 106631805: protein Wnt-4-like [K00408]
* WNT5B (102035335): Wnt family member 5B [K00444]
* WNT5A (102037267): Wnt family member 5A [K00444]
* WNT6 (102035490): Wnt family member 6 [K00445]
* WNT7A (102043987): Wnt family member 7A [K00572]
* WNT7B (102044794): Wnt family member 7B [K00572]
* WNT8B (102039167): Wnt family member 8B [K00714]
* WNT8A (102042115): Wnt family member 8A [K00714]
* WNT9A (102036952): Wnt family member 9A [K01064]
* WNT9B (102040292): Wnt family member 9B [K01064]
* WNT10A (102035663): Wnt family member 10A [K01357]
* WNT11 (102036206): Wnt family member 11 [K01384]
* 102037571: protein Wnt-11b-like [K01384]
* WNT16 (102041852): Wnt family member 16 [K01558]
* WNT1 (102033698): Wnt family member 1 [K03209]
* 102043157: frizzled-2 [K02235]
* 102043328: frizzled-2-like [K02235]
* FZD3 (102041877): frizzled class receptor 3 [K02329]
* FZD4 (102036074): frizzled class receptor 4 [K02354]
* FZD5 (102033033): frizzled class receptor 5 [K02375]
* FZD6 (102036992): frizzled class receptor 6 [K02376]
* FZD7 (102033704): frizzled class receptor 7 [K02432]
* FZD1 (102044783): frizzled class receptor 1 [K02432]
* FZD9 (102034797): frizzled class receptor 9 [K02842]
* FZD10 (102040561): frizzled class receptor 10 [K02842]
* LRP5 (102043682): LDL receptor related protein 5 [K03068]
* LRP6 (102045063): LDL receptor related protein 6 [K03068]
* DVL3 (102039062): dishevelled segment polarity protein 3 [K02353]
* DVL1 (102042753): dishevelled segment polarity protein 1 [K02353]
* GSK3B (102034944): glycogen synthase kinase 3 beta [K03083; EC 2.7.11.26]
* AXIN1 (102034015): axin 1 [K02157]
* AXIN2 (102040633): axin 2 [K04385]
* APC2 (102038857): APC2, WNT signaling pathway regulator [K02085]
* APC (102041365): APC, WNT signaling pathway regulator [K02085]
* TCF7 (102036749): transcription factor 7 (T-cell specific, HMG-box) [K02620]
* TCF7L1 (102039905): uncharacterized protein DDB_G0290685 [K04490]
* TCF7L2 (102035103): transcription factor 7 like 2 [K04491]
* LEF1 (102034937): lymphoid enhancer binding factor 1 [K04492]
* EP300 (102038495): E1A binding protein p300 [K04498; EC 2.3.1.48]
* CREBBP (102043483): CREB binding protein [K04498; EC 2.3.1.48]
* CTNNA1 (102031637): catenin alpha 1 [K05691]
* CTNNA2 (102036607): catenin alpha 2 [K05691]
* CTNNA3 (102038081): catenin alpha 3 [K05691]
* CHUK (102042264): conserved helix-loop-helix ubiquitous kinase [K04467; EC 2.7.11.10]
* IKBKB (102035648): inhibitor of nuclear factor kappa B kinase subunit beta [K07209; EC 2.7.11.10]
* NFKBIA (102042109): NFKB inhibitor alpha [K04734]
* NFKB1 (102038208): nuclear factor kappa B subunit 1 [K02580]
* JUP (102033976): junction plakoglobin [K10056]
* WWC1 (102045480): WW and C2 domain containing 1 [K16685]
* 102037391: merlin-like [K16684]
* NF2 (102038639): neurofibromin 2 [K16684]
* MOB1B (102034916): MOB kinase activator 1B [K06685]
* LATS1 (102034800): large tumor suppressor kinase 1 [K08791; EC 2.7.11.1]
* LATS2 (102040648): large tumor suppressor kinase 2 [K08791; EC 2.7.11.1]
* STK3 (102041006): serine/threonine kinase 3 [K04412]
* SAV1 (102031872): salvador family WW domain containing protein 1 [K16686]
* YAP1 (102031987): Yes associated protein 1 [K16687]
* TEAD4 (102037793): TEA domain transcription factor 4 [K09448]
* TEAD3 (102043501): TEA domain transcription factor 3 [K09448]
* TEAD1 (102044248): TEA domain transcription factor 1 [K09448]
* WTIP (102031635): Wilms tumor 1 interacting protein [K16682]
* LIMD1 (102035865): LIM domains containing 1 [K16682]
* ACTB (102041442): actin beta [K05692]
* 102043209: actin, cytoplasmic type 5 [K05692]
* FMN1 (102039856): formin 1 [K10367]
* AFDN (102044501): afadin, adherens junction formation factor [K05702]
* LIMA1 (102036731): LIM domain and actin binding 1 [K23026]
* TJP1 (102044956): tight junction protein 1 [K05701]
* VCL (102037591): vinculin [K05700]
* 102033981: alpha-actinin-4-like [K05699]
* ACTN1 (102042336): actinin alpha 1 [K05699]
* ARHGAP35 (102031981): Rho GTPase activating protein 35 [K05732]
* EGFR (102045482): epidermal growth factor receptor [K04361; EC 2.7.10.1]
* FGFR1 (102033908): fibroblast growth factor receptor 1 [K04362; EC 2.7.10.1]
* MET (102035281): MET proto-oncogene, receptor tyrosine kinase [K05099; EC 2.7.10.1]
* KDR (102042381): kinase insert domain receptor [K05098; EC 2.7.10.1]
* FLT4 (102039974): fms related tyrosine kinase 4 [K05097; EC 2.7.10.1]
* IGF1R (102036037): insulin like growth factor 1 receptor [K05087; EC 2.7.10.1]
* PDGFRA (102044274): platelet derived growth factor receptor alpha [K04363; EC 2.7.10.1]
* PDGFRB (102045343): platelet derived growth factor receptor beta [K05089; EC 2.7.10.1]
* HRAS (102044012): HRas proto-oncogene, GTPase [K02833]
* KRAS (102035876): KRAS proto-oncogene, GTPase [K07827]
* NRAS (102039955): neuroblastoma RAS viral oncogene homolog [K07828]
* MRAS (102033145): muscle RAS oncogene homolog [K07831]
* RRAS2 (102033064): related RAS viral (r-ras) oncogene homolog 2 [K07830]
* RAF1 (102034977): Raf-1 proto-oncogene, serine/threonine kinase [K04366; EC 2.7.11.1]
* MAP2K1 (102031727): mitogen-activated protein kinase kinase 1 [K04368; EC 2.7.12.2]
* MAP2K2 (102041148): mitogen-activated protein kinase kinase 2 [K04369; EC 2.7.12.2]
* MAPK1 (102043401): mitogen-activated protein kinase 1 [K04371; EC 2.7.11.24]
* ERBIN (102043207): erbb2 interacting protein [K12796]
* SHOC2 (102033921): SHOC2, leucine rich repeat scaffold protein [K19613]
* YWHAQ (102033997): tyrosine 3-monooxygenase/tryptophan 5-monooxygenase activation protein theta [K16197]
* YWHAZ (102035632): tyrosine 3-monooxygenase/tryptophan 5-monooxygenase activation protein zeta [K16197]
* YWHAB (102043016): tyrosine 3-monooxygenase/tryptophan 5-monooxygenase activation protein beta [K16197]
* YWHAE (102040391): tyrosine 3-monooxygenase/tryptophan 5-monooxygenase activation protein epsilon [K06630]
* YWHAG (102035580): tyrosine 3-monooxygenase/tryptophan 5-monooxygenase activation protein gamma [K16198]
* YWHAH (102041653): tyrosine 3-monooxygenase/tryptophan 5-monooxygenase activation protein eta [K16198]
* DSC1 (102040762): desmocollin 1 [K07601]
* DSG2 (102041089): desmoglein 2 [K07597]
* DSG4 (102040931): desmoglein 4 [K07599]
* PKP1 (102035240): plakophilin 1 [K10387]
* PKP2 (102034840): plakophilin 2 [K12642]
* PKP3 (102034858): plakophilin 3 [K28841]
* DSP (102038842): desmoplakin [K10381]
* KRT18 (102034373): keratin, type I cytoskeletal 18 [K07604]
* 102035547: keratin, type I cytoskeletal 14-like [K07604]
* 102037635: keratin, type I cytoskeletal 19-like [K07604]
* 102037799: keratin, type I cytoskeletal 19-like [K07604]
* KRT19 (102037967): keratin, type I cytoskeletal 19 [K07604]
* KRT15 (102038136): keratin, type I cytoskeletal 15 [K07604]
* KRT23 (102038302): keratin, type I cytoskeletal 23 [K07604]
* KRT12 (102038645): keratin, type I cytoskeletal 12 [K07604]
* KRT20 (102038936): keratin, type I cytoskeletal 20 [K07604]
* 102039564: keratin, type I cytoskeletal 14 [K07604]
* 102039735: keratin, type I cytoskeletal 19-like [K07604]
* 102039904: keratin, type I cytoskeletal 15-like [K07604]
* 102040072: keratin, type I cytoskeletal 9-like [K07604]
* KRT14 (102040239): keratin, type I cytoskeletal 14 [K07604]
* 106632071: keratin, type I cytoskeletal 14-like [K07604]
* KRT6B (102031690): keratin, type II cytoskeletal 6B [K07605]
* 102032860: keratin, type II cytoskeletal cochleal-like [K07605]
* 102033026: keratin, type II cytoskeletal cochleal [K07605]
* 102033358: keratin, type II cytoskeletal 5-like [K07605]
* 102033526: keratin, type II cytoskeletal 6A-like [K07605]
* KRT73 (102033699): keratin, type II cytoskeletal [K07605]
* KRT1 (102033869): keratin, type II cytoskeletal 8 [K07605]
* KRT5 (102034038): keratin, type II cytoskeletal 4 [K07605]
* KRT8 (102034204): keratin, type II cytoskeletal 8 [K07605]
* 102044874: keratin, type II cytoskeletal 6A-like [K07605]
* 102045040: keratin, type II cytoskeletal 75-like [K07605]
* KRT6A (102045436): keratin, type II cytoskeletal 6A [K07605]
* DES (102038310): desmin [K07610]
* VIM (102032593): vimentin [K07606]
* GJA1 (102041434): gap junction protein alpha 1 [K07372]
* 102041347: sodium channel protein type 5 subunit alpha-like [K04838]
* SCN5A (102045246): sodium channel protein type 5 subunit alpha [K04838]
* SCN2B (102042367): sodium voltage-gated channel beta subunit 2 [K04846]
* SCN3B (102044658): sodium voltage-gated channel beta subunit 3 [K04847]
* SCN4B (102033566): sodium voltage-gated channel beta subunit 4 [K04848]
* PCDHAC1 (102043101): protocadherin alpha-C1 [K16493]
* PCDHAC2 (102043271): protocadherin alpha subfamily C, 2 [K16493]
* 102034603: cadherin-related tumor suppressor-like [K16495]
* 102038938: protocadherin gamma-B5-like [K16496]
* PCDHGC5 (102038436): protocadherin gamma-C5 [K16497]
* 106632116: protocadherin gamma-C3-like [K16497]
* 102031424: protocadherin beta-15-like [K16494]
* 102033816: protocadherin beta-7-like [K16494]
* 102043607: protein dachsous-like [K16494]
* 106632121: protocadherin beta-15-like [K16494]
* 106632122: protocadherin beta-15-like [K16494]
* 106632150: protocadherin beta-13-like [K16494]
* 106632151: protocadherin beta-15-like [K16494]
* NCKAP1 (102038198): NCK associated protein 1 [K05750]
* ABI2 (102040017): abl interactor 2 [K05751]
* CYFIP1 (102035859): cytoplasmic FMR1 interacting protein 1 [K05749]
* CYFIP2 (102036924): cytoplasmic FMR1 interacting protein 2 [K05749]
* WASF1 (102036578): WAS protein family member 1 [K05753]
* ACTR2 (102033338): ARP2 actin related protein 2 homolog [K17260]
* ACTR3 (102042606): ARP3 actin related protein 3 homolog [K18584]
* ACTR3B (102043245): ARP3 actin related protein 3 homolog B [K18584]
* ARPC1A (102040769): actin related protein 2/3 complex subunit 1A [K05757]
* ARPC1B (102043621): actin related protein 2/3 complex subunit 1B [K05757]
* ARPC2 (102035099): actin related protein 2/3 complex subunit 2 [K05758]
* ARPC3 (102044025): actin related protein 2/3 complex subunit 3 [K05756]
* ARPC5 (102038793): actin related protein 2/3 complex subunit 5 [K05754]
* PTK2 (102043366): protein tyrosine kinase 2 [K05725; EC 2.7.10.2]
* CSNK1A1 (102035497): casein kinase 1 alpha 1 [K08957; EC 2.7.11.1]
* ADAM10 (102043060): ADAM metallopeptidase domain 10 [K06704; EC 3.4.24.81]
* PSEN1 (102031986): presenilin 1 [K04505; EC 3.4.23.-]
* PSEN2 (102040969): presenilin 2 [K04522; EC 3.4.23.-]
* NCSTN (102034764): nicastrin [K06171]
* APH1A (102034039): aph-1 homolog A, gamma-secretase subunit [K06172]
* 102044153: gamma-secretase subunit Aph-1b-like [K06172]
* PCDH1 (102031747): protocadherin 1 [K16498]
* PCDH11X (102034230): protocadherin 11 X-linked [K16498]
* PCDH7 (102036116): protocadherin 7 [K16498]
* PCDH9 (102039665): protocadherin 9 [K16498]
* PCDH20 (102042482): protocadherin 20 [K16498]
* PCDH8 (102034673): protocadherin 8 [K16499, K28835]
* 102035592: protocadherin-10 [K16499, K28836]
* 102039797: protocadherin-10 [K16499, K28836]
* PCDH12 (102031577): protocadherin-12 [K16499]
* PCDH10 (102035031): protocadherin 10 [K16499]
* PCDH18 (102043603): protocadherin 18 [K16499]
* PCDH19 (102039251): protocadherin 19 [K16499, K28837]
* PPP1CB (102032151): protein phosphatase 1 catalytic subunit beta [K06269; EC 3.1.3.16]
* PPP1CA (102039437): serine/threonine-protein phosphatase PP1-alpha catalytic subunit [K06269; EC 3.1.3.16]
* PPP1CC (102042078): protein phosphatase 1 catalytic subunit gamma [K06269; EC 3.1.3.16]
* RYK (102042479): receptor-like tyrosine kinase [K05128; EC 2.7.10.1]
* TAOK1 (102043586): TAO kinase 1 [K04429; EC 2.7.11.1]
* TAOK3 (102045349): TAO kinase 3 [K04429; EC 2.7.11.1]
* MAP2K3 (102039295): mitogen-activated protein kinase kinase 3 [K04432; EC 2.7.12.2]
* MAPK11 (102038787): mitogen-activated protein kinase 11 [K04441; EC 2.7.11.24]
* MAPK13 (102042160): mitogen-activated protein kinase 13 [K04441; EC 2.7.11.24]
* MAPK12 (102043521): mitogen-activated protein kinase 12 [K04441; EC 2.7.11.24]
* MAPK14 (102044158): mitogen-activated protein kinase 14 [K04441; EC 2.7.11.24]
* GABRA3 (102033371): gamma-aminobutyric acid type A receptor alpha3 subunit [K05175]
* GABRA1 (102035558): gamma-aminobutyric acid type A receptor alpha1 subunit [K05175]
* GABRA6 (102035840): gamma-aminobutyric acid type A receptor alpha6 subunit [K05175]
* GABRA5 (102036810): gamma-aminobutyric acid type A receptor alpha5 subunit [K05175]
* GABRA4 (102038987): gamma-aminobutyric acid type A receptor alpha4 subunit [K05175]
* GABRA2 (102042168): gamma-aminobutyric acid type A receptor alpha2 subunit [K05175]
* GABRB2 (102036014): gamma-aminobutyric acid type A receptor beta2 subunit [K05181]
* GABRB3 (102036987): gamma-aminobutyric acid type A receptor beta3 subunit [K05181]
* GABRB1 (102042333): gamma-aminobutyric acid type A receptor beta1 subunit [K05181]
* GABRD (102032966): gamma-aminobutyric acid type A receptor delta subunit [K05184]
* GABRE (102033200): gamma-aminobutyric acid type A receptor epsilon subunit [K05185]
* GABRG2 (102035047): gamma-aminobutyric acid type A receptor gamma2 subunit [K05186]
* GABRG3 (102036643): gamma-aminobutyric acid type A receptor gamma3 subunit [K05186]
* GABRG1 (102038816): gamma-aminobutyric acid type A receptor gamma1 subunit [K05186]
* 102043342: gamma-aminobutyric acid receptor subunit pi-like [K05189]
* GABRP (102044869): gamma-aminobutyric acid type A receptor pi subunit [K05189]
* GABRQ (102033540): gamma-aminobutyric acid type A receptor theta subunit [K05192]
* GABRR3 (102035005): gamma-aminobutyric acid type A receptor rho3 subunit [K05190]
* GABRR1 (102041166): gamma-aminobutyric acid type A receptor rho1 subunit [K05190]
* GABRR2 (102041451): gamma-aminobutyric acid receptor subunit rho-2 [K05190]
* PCDH15 (102040805): protocadherin related 15 [K16500]
* USH1C (102036720): USH1 protein network component harmonin [K21877]
* USH1G (102040327): USH1 protein network component sans [K21878]
* MYO7A (102033963): myosin VIIA [K10359]
* MYO1B (102035551): myosin IB [K10356]
* MYO1A (102036166): myosin IA [K10356]
* MYO1F (102036561): myosin IF [K10356]
* MYO1C (102040672): myosin IC [K10356]
* MYO1D (102042656): myosin ID [K10356]
* MYO1E (102043567): myosin IE [K10356]
* MYO1H (102045413): myosin IH [K10356]
* LHFPL6 (102032002): lipoma HMGIC fusion partner [K23893]
* LHFPL3 (102037551): lipoma HMGIC fusion partner-like 3 [K23893]
* LHFPL4 (102041507): lipoma HMGIC fusion partner-like 4 [K23893]
* LHFPL2 (102042090): lipoma HMGIC fusion partner-like 2 [K23893]
* TMIE (102038807): transmembrane inner ear [K23907]
* TMC1 (102033054): transmembrane channel like 1 [K21988]
* TMC3 (102033260): transmembrane channel like 3 [K21988]
* TMC6 (102033809): transmembrane channel like 6 [K21988]
* TMC2 (102036540): transmembrane channel like 2 [K21988]
* TMC7 (102037041): transmembrane channel like 7 [K21988]
* TMC5 (102037984): transmembrane channel like 5 [K21988]
* CIB2 (102031874): calcium and integrin binding family member 2 [K23837]
* DCHS1 (102035484): dachsous cadherin-related 1 [K16507]
* DCHS2 (102036399): dachsous cadherin-related 2 [K16507]
* 102034981: protocadherin-16-like [K16669]
* PCDHGA12 (102038604): protocadherin-16-like [K16669]
* 102039384: protocadherin Fat 4-like [K16669]
* AMOTL1 (102032870): angiomotin like 1 [K06104]
* AMOTL2 (102042312): angiomotin like 2 [K06104]
* MPDZ (102034449): multiple PDZ domain crumbs cell polarity complex component [K06095]
* PALS1 (102040875): membrane palmitoylated protein 5 [K06091]
* ATN1 (102040712): atrophin 1 [K05626]
* RERE (102044760): arginine-glutamic acid dipeptide repeats [K05628]
* FAT1 (102033030): FAT atypical cadherin 1 [K16506]
* FAT3 (102035270): FAT atypical cadherin 3 [K16506]
* ENAH (102044360): enabled homolog (Drosophila) [K05746]
* EVL (102044780): Enah/Vasp-like [K23487]
* FAT2 (102041675): FAT atypical cadherin 2 [K16506, K28839]
* CELSR1 (102033671): cadherin EGF LAG seven-pass G-type receptor 1 [K04600]
* CELSR2 (102032901): cadherin EGF LAG seven-pass G-type receptor 2 [K04601]
* CELSR3 (102038959): cadherin EGF LAG seven-pass G-type receptor 3 [K04602]
* VANGL2 (102034429): VANGL planar cell polarity protein 2 [K04510]
* VANGL1 (102035564): VANGL planar cell polarity protein 1 [K04510]
* PRICKLE1 (102033155): prickle planar cell polarity protein 1 [K04511]
* PRICKLE2 (102043063): prickle planar cell polarity protein 2 [K04511]
* ANKRD6 (102039073): ankyrin repeat domain 6 [K21435]
* DAAM2 (102033477): dishevelled associated activator of morphogenesis 2 [K04512]
* DAAM1 (102042173): dishevelled associated activator of morphogenesis 1 [K04512]
* MAPK8 (102036009): mitogen-activated protein kinase 8 [K04440; EC 2.7.11.24]
* MAPK9 (102043222): mitogen-activated protein kinase 9 [K04440; EC 2.7.11.24]
* MAPK10 (102043776): mitogen-activated protein kinase 10 [K04440; EC 2.7.11.24]
